A KEGG organism pathway
Organism: Streptococcus oriscaviae (Prokaryotes > Bacteria > Bacilli > Streptococcus)
Derived from the reference map by orthology, which does not show that the pathway is active here.

[Genes]
* INT76_07235: serine protease [K04771; EC 3.4.21.107]
* INT76_10040: peptidylprolyl isomerase [K03767; EC 5.2.1.8]

The pathway described above: Cationic antimicrobial peptide (CAMP) resistance - Streptococcus oriscaviae
KEGG pathway sos01503
Class: Human Diseases > Drug resistance: antimicrobial
